A KEGG organism pathway
Organism: Thermoanaerobacter mathranii (Prokaryotes > Bacteria > Clostridia > Thermoanaerobacter)
Projected from a reference pathway through KEGG orthologs, so not all of it need apply to this organism.

## Reactions
Digalactosylceramide => Galactosylceramide. Digalactosylceramide + H2O <=> Galactosylceramide + D-Galactose (R04019, EC 3.2.1.22). Catalysed by alpha-galactosidase: Tmath_1705.
Lactosylceramide => Glucosylceramide. Lactosylceramide + H2O <=> Glucosylceramide + D-Galactose (R03355, EC 3.2.1.23). Catalysed by beta-galactosidase: Tmath_0246, Tmath_1704.
alpha-D-Galactosyl-(1->4)-beta-D-galactosyl-(1->4)-beta-D-glucosyl-(1<->1)-ceramide => Lactosylceramide. alpha-D-Galactosyl-(1->4)-beta-D-galactosyl-(1->4)-beta-D-glucosyl-(1<->1)-ceramide + H2O <=> D-Galactose + Lactosylceramide (R03618, EC 3.2.1.22). Catalysed by alpha-galactosidase: Tmath_1705.

## Compounds on the reference map, across all species
L-Serine; Palmitoyl-CoA; N-Acylsphingosine; Sphingosine; Ethanolamine phosphate; Sphingomyelin; Sphinganine; Sphinganine 1-phosphate; Glucosylceramide; Lactosylceramide; Psychosine; Galactosylceramide; 3-Dehydrosphinganine; Ceramide 1-phosphate; D-Glucosylsphingosine; Globoside; Lactosylceramide sulfate; Sphingosyl-phosphocholine; GM3; alpha-D-Galactosyl-(1->4)-beta-D-galactosyl-(1->4)-beta-D-glucosyl-(1<->1)-ceramide; N-Acetyl-D-galactosaminyl-(N-acetylneuraminyl)-D-galactosyl-D-glucosylceramide; D-Galactosyl-N-acetyl-D-galactosaminyl-(N-acetylneuraminyl)-D-galactosyl-D-glucosylceramide; Ceramide 2-aminoethylphosphonate; Ceramide phosphoethanolamine; Sphingosine 1-phosphate; Sulfatide; Digalactosylceramide; Digalactosylceramide sulfate; GM4; GA2; GA1; Dihydroceramide; Phytosphingosine; Phytoceramide; Gangliotriaosylceramide-II3 sulfate; Oxidized ceramide

This pathway is Sphingolipid metabolism - Thermoanaerobacter mathranii.
KEGG pathway tmt00600
Class: Metabolism > Lipid metabolism

## Related pathways
Glycine, serine and threonine metabolism
